Organism: Solidesulfovibrio magneticus RS-1, genome GCF_000010665.1 (Thermodesulfobacteriota); 5 of 8 orthologous groups of one pathway present.

- MET3, Sulfate adenylyltransferase small subunit (COG2046; EC 2.7.7.4): DMR_RS01215 (WP_012749857.1, 563 aa), DMR_RS18550 (WP_015862578.1, 426 aa)
  sulfate + ATP + H(+) = adenosine 5'-phosphosulfate + diphosphate
- CysC, Adenylylsulfate kinase (COG0529; EC 2.7.1.25): DMR_RS01215 (WP_012749857.1, 563 aa), DMR_RS08100 (WP_015860418.1, 192 aa)
  adenosine 5'-phosphosulfate + ATP = 3'-phosphoadenylyl sulfate + ADP + H(+)
- CysH, Phosphoadenylyl sulfate (PAPS) reductase (COG0175; EC 1.8.4.8): DMR_RS21785 (WP_015863215.1, 270 aa)
  [thioredoxin]-disulfide + sulfite + adenosine 3',5'-bisphosphate + 2 H(+) = [thioredoxin]-dithiol + 3'-phosphoadenylyl sulfate
- CysE, Serine acetyltransferase (COG1045; EC 2.3.1.30): DMR_RS00605 (WP_012749741.1, 1316 aa), DMR_RS08025 (WP_015860403.1, 315 aa), DMR_RS17340 (WP_015862341.1, 312 aa)
  L-serine + acetyl-CoA = O-acetyl-L-serine + CoA
- CysK, Cysteine synthase (COG0031; EC 2.5.1.47): DMR_RS08020 (WP_015860402.1, 309 aa), DMR_RS14650 (WP_015861722.1, 773 aa), DMR_RS17370 (WP_015862347.1, 321 aa)
  O-acetyl-L-serine + hydrogen sulfide = L-cysteine + acetate
Not found in this genome: CysN (COG2895), CysJ (COG0369), CysI (COG0155)

Pathway or system: Cysteine biosynthesis.
